UMP biosynthesis via salvage pathway in Streptococcus acidominimus

Class: Pyrimidine metabolism. Proteins placed by automatic annotation (unreviewed entries).

Sub-pathway: UMP from uracil
Step 1 of 1: uracil phosphoribosyltransferase (EC 2.4.2.9). Genes: upp (BU200_03550, A0A1Q8EEB2)
  UMP + diphosphate = 5-phospho-alpha-D-ribose 1-diphosphate + uracil [RHEA:13017]

Sub-pathway: UMP from uridine
Step 1 of 1: uridine/cytidine kinase (EC 2.7.1.48). Genes: udk (BU200_08145, A0A1Q8EBX4)
  uridine + ATP = UMP + ADP + H(+) [RHEA:16825]
  cytidine + ATP = CMP + ADP + H(+) [RHEA:24674]
